Lipoprotein biosynthesis (N-acyl transfer) in Cerasicoccus arenae

Class: Protein modification. Proteins placed by automatic annotation (unreviewed entries).

Member: apolipoprotein N-acyltransferase (EC 2.3.1.269). Genes: lnt (GCM10007047_26290, A0A8J3DBZ8)
  N-terminal S-1,2-diacyl-sn-glyceryl-L-cysteinyl-[lipoprotein] + a glycerophospholipid = N-acyl-S-1,2-diacyl-sn-glyceryl-L-cysteinyl-[lipoprotein] + a 2-acyl-sn-glycero-3-phospholipid + H(+) [RHEA:48228]
